3 beta-hydroxysteroid dehydrogenase type 7 (Hsd3b7, UniProt Q9EQC1)

Organism: Mus musculus
EC: 1.1.1.-; 1.1.1.181

Reactions catalysed
7a-Hydroxycholesterol + NAD => 7a-Hydroxy-cholestene-3-one + NADH
3β,7α-Dihydroxy-5-cholestenoate + NAD => 7α-Hydroxy-3-oxo-4-cholestenoate + NADH
7-a,27-Dihydroxycholesterol + NADP => 7 α,26-Dihydroxy-4-cholesten-3-one + NADPH

Function
The 3-beta-HSD enzymatic system plays a crucial role in the biosynthesis of all classes of hormonal steroids. HSD VII is active against four 7-alpha-hydroxylated sterols. Does not metabolize several different C(19/21) steroids as substrates. Involved in bile acid synthesis (PubMed:11067870). Plays a key role in cell positioning and movement in lymphoid tissues by mediating degradation of 7-alpha,25-dihydroxycholesterol (7-alpha,25-OHC): 7-alpha,25-OHC acts as a ligand for the G protein-coupled receptor GPR183/EBI2, a chemotactic receptor for a number of lymphoid cells (PubMed:22999953).